Organism: Pisum sativum
Source: MapMan bin assignment (PLAZA 5.0)

Genes assigned to this bin (3):
- Psat0s1904g0040
- Psat0s1904g0080
- Psat3g059840

MapMan bin: Vesicle trafficking > Golgi-ER retrograde trafficking > Coat protein I (COPI) coatomer machinery > coat protein complex > cargo adaptor F-subcomplex > subunit delta
Identifier: 22.2.1.1.4.3
Parent bin: Vesicle trafficking > Golgi-ER retrograde trafficking > Coat protein I (COPI) coatomer machinery > coat protein complex > cargo adaptor F-subcomplex
